# DNA damage response > DNA repair mechanisms > nucleotide excision repair (NER) > multifunctional TFIIh complex > SSL1/GTF2H2 subunit

Organism: Galdieria sulphuraria
Source: MapMan bin assignment (Mercator4 X4, Ensembl Plants 39)

Genes assigned to this bin (1):
- Gasu_15380 (transcription initiation factor TFIIH subunit H2)

Identifier: 14.5.3.3.2
Parent bin: DNA damage response > DNA repair mechanisms > nucleotide excision repair (NER) > multifunctional TFIIh complex
